Pathway: ABC transporters - Paralichthys olivaceus (Japanese flounder)
KEGG pathway pov02010
Organism: Paralichthys olivaceus (Japanese flounder) (Eukaryotes > Animals > Fishes > other Teleostei)
Projected from a reference pathway through KEGG orthologs, so not all of it need apply to this organism.
Class: Environmental Information Processing > Membrane transport

Genes:
  cftr (109624104): cystic fibrosis transmembrane conductance regulator [K05031; EC 5.6.1.6]
  abcc8 (109638969): ATP-binding cassette sub-family C member 8 isoform X1 [K05032]
  abcc9 (109640716): ATP-binding cassette sub-family C member 9-like isoform X1 [K05033]
  abca1 (109627531): ATP-binding cassette sub-family A member 1 isoform X1 [K05641]
  109634879: ATP-binding cassette sub-family A member 1-like isoform X1 [K05641]
  abca7 (109636653): ATP-binding cassette sub-family A member 1-like [K05641]
  abca2 (109639104): ATP-binding cassette sub-family A member 2 [K05642]
  abca3b (109638712): ATP-binding cassette sub-family A member 3 [K05643]
  109629826: retinal-specific ATP-binding cassette transporter-like [K05644]
  109646879: retinal-specific ATP-binding cassette transporter-like [K05644]
  abca12 (109631402): ATP-binding cassette sub-family A member 12 [K05646]
  abca5 (109643404): ATP-binding cassette sub-family A member 5-like [K05648]
  tap1 (109647062): antigen peptide transporter 1-like [K05653; EC 7.4.2.14]
  tap2a (109642708): antigen peptide transporter 2-like [K05654; EC 7.4.2.14]
  109643985: antigen peptide transporter 2-like [K05654; EC 7.4.2.14]
  abcb8 (109644149): ATP-binding cassette sub-family B member 8, mitochondrial isoform X1 [K05655]
  abcb9 (109633584): ATP-binding cassette sub-family B member 9 [K05656]
  abcb10 (109636827): ATP-binding cassette sub-family B member 10, mitochondrial [K05657]
  abcb4 (109633038): multidrug resistance protein 1 [K05658; EC 7.6.2.2]
  abcb6a (109643047): ATP-binding cassette sub-family B member 6, mitochondrial [K05661]
  abcb7 (109625935): ATP-binding cassette sub-family B member 7, mitochondrial [K05662]
  abcb11a (109631168): bile salt export pump [K05664]
  109645612: bile salt export pump-like [K05664]
  abcc6a (109627704): multidrug resistance-associated protein 1-like isoform X1 [K05665; EC 7.6.2.3]
  abcc1 (109639477): multidrug resistance-associated protein 1-like isoform X1 [K05665; EC 7.6.2.3]
  109643592: multidrug resistance-associated protein 1-like [K05665; EC 7.6.2.3]
  abcc2 (109630752): canalicular multispecific organic anion transporter 1 [K05666]
  abcc3 (109626908): canalicular multispecific organic anion transporter 2-like isoform X1 [K05667]
  wu:fb13g09 (109628097): multidrug resistance-associated protein 5 [K05668]
  abcc4 (109631443): multidrug resistance-associated protein 4 isoform X1 [K05673]
  109634559: multidrug resistance-associated protein 4-like [K05673]
  109640542: multidrug resistance-associated protein 4-like [K05673]
  abcc10 (109645356): multidrug resistance-associated protein 7 isoform X1 [K05674]
  abcd1 (109644550): ATP-binding cassette sub-family D member 1-like [K05675; EC 7.6.2.4]
  109632790: ATP-binding cassette sub-family D member 2-like [K05676; EC 7.6.2.4]
  abcd3a (109638432): ATP-binding cassette sub-family D member 3 [K05677; EC 7.6.2.4]
  abcd4 (109636180): ATP-binding cassette sub-family D member 4 [K05678; EC 7.6.2.8]
  abcg1 (109644639): ATP-binding cassette sub-family G member 1 [K05679]
  abcg4a (109628315): ATP-binding cassette sub-family G member 4 [K05680]
  109639354: ATP-binding cassette sub-family G member 4-like isoform X1 [K05680]
  abcg2d (109638265): ATP-binding cassette sub-family G member 2 [K05681]
  abcg2b (109639263): ATP-binding cassette sub-family G member 2-like isoform X1 [K05681]
  abcg5 (109632272): ATP-binding cassette sub-family G member 5 [K05683]
  abcg8 (109632262): ATP-binding cassette sub-family G member 8 [K05684]
